Prephenate biosynthesis in Streptomyces violaceusniger

Class: Metabolic intermediate biosynthesis. Proteins placed by automatic annotation (unreviewed entries).

Sub-pathway: prephenate from chorismate
Step 1 of 1: chorismate mutase (EC 5.4.99.5). Genes: SVIO_019680 (A0A4D4KQZ8)
  chorismate = prephenate [RHEA:13897]
